TCA cycle in Viridibacillus arvi DSM 16317
Subsystem of EMBL GEMs Viridibacillus arvi DSM 16317, a genome-scale metabolic model of Viridibacillus arvi DSM 16317. It holds 4 reactions and 6 genes.
The model file names no subsystems; reactions are grouped by the subsystem or pathway that their identifiers have in BiGG, VMH, KEGG or MetaCyc, so a group may be only a fragment of its pathway.

reaction | equation | compartment | EC | gene rule | PMID
2-oxoglutarate synthase (rev) | 2-Oxoglutarate + CoA + H+ + Oxidized ferredoxin → CO2 + Succinyl-CoA + Reduced ferredoxin | cytosol | 1.2.7.3 | AMD00_RS12635 [WP_053417406_1] and AMD00_RS12640 [WP_053417407_1] | -
Pyruvate carboxylase | ATP + Bicarbonate + Pyruvate → ADP + H+ + Oxaloacetate + Phosphate | cytosol | 6.4.1.1 | AMD00_RS13510 [WP_053417548_1] or pyc [WP_053417576_1] | -
Pyruvate dehydrogenase (dihydrolipoamide dehydrogenase) reversible | NAD+ + Dihydrolipoamide → H+ + NADH + Lipoamide | cytosol | 1.8.1.4 | lpdA [WP_053417593_1] or WP_083446093.1 | -
Oxoglutarate dehydrogenase (lipoamide) | 2-Oxoglutarate + H+ + Lipoamide ⇌ CO2 + S Succinyldihydrolipoamide | cytosol | 1.2.4.2 | - | -